Organism: Panicum hallii
Source: MapMan bin assignment (PLAZA 5.0)

Genes assigned to this bin (1):
- Pahal.5G417500

MapMan bin: Cell cycle organisation > organellar DNA replication > DNA recombination > Holliday junction resolvase (MOC1)
Identifier: 13.5.7.3
Parent bin: Cell cycle organisation > organellar DNA replication > DNA recombination
